Pathway: Biosynthesis of various plant secondary metabolites - Pseudomonas viridiflava
KEGG pathway pvd00999
Organism: Pseudomonas viridiflava (Prokaryotes > Bacteria > other Gammaproteobacteria > Pseudomonas)
Genes are placed on KEGG's reference pathway by orthology. The organism may not use every step.
Only part of this genome's gene assignments is listed here.
Class: Metabolism > Biosynthesis of other secondary metabolites

## Reactions
  L-Methionine => S-Adenosyl-L-methionine. Orthophosphate + Diphosphate + S-Adenosyl-L-methionine <=> ATP + L-Methionine + H2O (R00177, EC 2.5.1.6). Catalysed by S-adenosylmethionine synthetase: metK (CFBP1590_0504).
  cis-beta-D-Glucosyl-2-hydroxycinnamate => cis-2-Hydroxycinnamate. cis-beta-D-Glucosyl-2-hydroxycinnamate + H2O <=> cis-2-Hydroxycinnamate + D-Glucose (R04998, EC 3.2.1.21). Catalysed by beta-glucosidase: bglX (CFBP1590__1281), CFBP1590__1731, CFBP1590__2370, CFBP1590__3220.
  3-Dehydroshikimate => 3,5-Dehydroshikimate. 3-Dehydroshikimate + NADP+ <=> 3,5-Dehydroshikimate + NADPH + H+ (R12885, EC 1.1.1.25). Catalysed by shikimate dehydrogenase: aroE (CFBP1590_0102).
